MapMan bin: Solute transport > carrier-mediated transport > MPC pyruvate carrier complex > component MPC1
Species: Eucalyptus grandis
Database: MapMan bin assignment (PLAZA 5.0)
Identifier: 24.2.22.1
Parent bin: Solute transport > carrier-mediated transport > MPC pyruvate carrier complex

Genes assigned to this bin (3):
- LOC104422233 (mitochondrial pyruvate carrier 1)
- LOC104424607 (mitochondrial pyruvate carrier 1)
- LOC104426177 (mitochondrial pyruvate carrier 1)
